Organism: Glycine max
Source: MapMan bin assignment (MapMan store resource 533)

Genes assigned to this bin (10):
LOC100306660, LOC100500427, LOC100527887, LOC100784386, LOC100784975, LOC100790662, LOC100791850, LOC100800384, LOC100810285, LOC100816575

MapMan bin: Multi-process regulation > UPR (Unfolded Protein Response) signalling > IRE1-bZIP60 pathway > regulatory mediator (SVB)
Identifier: 27.11.1.3
Parent bin: Multi-process regulation > UPR (Unfolded Protein Response) signalling > IRE1-bZIP60 pathway
